EMBL GEMs Psychroflexus tropicus DSM 15496: Anaplerotic Reactions
Organism: Psychroflexus tropicus DSM 15496
4 reactions and 5 genes.
The model file names no subsystems; reactions are grouped by the subsystem or pathway that their identifiers have in BiGG, VMH, KEGG or MetaCyc, so a group may be only a fragment of its pathway.

1. Malic enzyme (NADP), EC 1.1.1.40
   L-Malate + NADP+ -> CO2 + NADPH + Pyruvate  (cytosol)
   Genes: WP_019037560.1

2. Inorganic diphosphatase, EC 3.6.1.1
   H2O + Diphosphate -> H+ + 2 Phosphate  (cytosol)
   Genes: WP_019036987.1 or WP_019038222.1 or WP_019038996.1

3. Inorganic triphosphatase, EC 3.6.1.25
   H2O + Inorganic triphosphate -> H+ + Phosphate + Diphosphate  (cytosol)
   Genes: WP_019036987.1 or WP_019038222.1

4. Phosphoenolpyruvate carboxykinase, EC 4.1.1.49
   ATP + Oxaloacetate -> ADP + CO2 + Phosphoenolpyruvate  (cytosol)
   Genes: WP_019039464.1